Organism: Trochodendron aralioides
Source: MapMan bin assignment (PLAZA 5.0)

Genes assigned to this bin (2):
- TAR376G0556
- TAR628G1209

MapMan bin: RNA processing > pre-mRNA splicing > U2-type-intron-specific major spliceosome > U2 small nuclear ribonucleoprotein particle (snRNP) > pre-mRNA splicing factor (SPF30)
Identifier: 16.2.1.2.6
Parent bin: RNA processing > pre-mRNA splicing > U2-type-intron-specific major spliceosome > U2 small nuclear ribonucleoprotein particle (snRNP)
